ecModel_batch (Yeast-Species-GEMs, ec_Lachancea_thermotolerans_GEM): Mitophagy - yeast
Organism: Lachancea thermotolerans
16 reactions and 1 gene.

- ATP + 1-phosphatidyl-1D-myo-inositol 4-phosphate (1-16:0, 2-16:1) => ADP + H+ + 1-phosphatidyl-1D-myo-inositol 4,5-bisphosphate (1-16:0, 2-16:1) in the nucleus. PI 4-P 5-kinase (1-16:0, 2-16:1), nucleus (EC 2.7.1.68), encoded by MSS4.
- ATP + 1-phosphatidyl-1D-myo-inositol 4-phosphate (1-16:1, 2-16:1) => ADP + H+ + 1-phosphatidyl-1D-myo-inositol 4,5-bisphosphate (1-16:1, 2-16:1) in the nucleus. PI 4-P 5-kinase (1-16:1, 2-16:1), nucleus (EC 2.7.1.68), encoded by MSS4.
- ATP + 1-phosphatidyl-1D-myo-inositol 4-phosphate (1-18:0, 2-16:1) => ADP + H+ + 1-phosphatidyl-1D-myo-inositol 4,5-bisphosphate (1-18:0, 2-16:1) in the nucleus. PI 4-P 5-kinase (1-18:0, 2-16:1), nucleus (EC 2.7.1.68), encoded by MSS4.
- ATP + 1-phosphatidyl-1D-myo-inositol 4-phosphate (1-18:1, 2-16:1) => ADP + H+ + 1-phosphatidyl-1D-myo-inositol 4,5-bisphosphate (1-18:1, 2-16:1) in the nucleus. PI 4-P 5-kinase (1-18:1, 2-16:1), nucleus (EC 2.7.1.68), encoded by MSS4.
- ATP + 1-phosphatidyl-1D-myo-inositol 4-phosphate (1-16:0, 2-18:1) => ADP + H+ + 1-phosphatidyl-1D-myo-inositol 4,5-bisphosphate (1-16:0, 2-18:1) in the nucleus. PI 4-P 5-kinase (1-16:0, 2-18:1), nucleus (EC 2.7.1.68), encoded by MSS4.
- ATP + 1-phosphatidyl-1D-myo-inositol 4-phosphate (1-16:1, 2-18:1) => ADP + H+ + 1-phosphatidyl-1D-myo-inositol 4,5-bisphosphate (1-16:1, 2-18:1) in the nucleus. PI 4-P 5-kinase (1-16:1, 2-18:1), nucleus (EC 2.7.1.68), encoded by MSS4.
- ATP + 1-phosphatidyl-1D-myo-inositol 4-phosphate (1-18:0, 2-18:1) => ADP + H+ + 1-phosphatidyl-1D-myo-inositol 4,5-bisphosphate (1-18:0, 2-18:1) in the nucleus. PI 4-P 5-kinase (1-18:0, 2-18:1), nucleus (EC 2.7.1.68), encoded by MSS4.
- ATP + 1-phosphatidyl-1D-myo-inositol 4-phosphate (1-18:1, 2-18:1) => ADP + H+ + 1-phosphatidyl-1D-myo-inositol 4,5-bisphosphate (1-18:1, 2-18:1) in the nucleus. PI 4-P 5-kinase (1-18:1, 2-18:1), nucleus (EC 2.7.1.68), encoded by MSS4.
- ATP + 1-phosphatidyl-1D-myo-inositol 4-phosphate (1-16:0, 2-16:1) => H+ + ADP + 1-phosphatidyl-1D-myo-inositol 4,5-bisphosphate (1-16:0, 2-16:1) in the cell envelope. PI 4-P 5-kinase (1-16:0, 2-16:1), cell envelope (EC 2.7.1.68), encoded by MSS4.
- ATP + 1-phosphatidyl-1D-myo-inositol 4-phosphate (1-16:1, 2-16:1) => H+ + ADP + 1-phosphatidyl-1D-myo-inositol 4,5-bisphosphate (1-16:1, 2-16:1) in the cell envelope. PI 4-P 5-kinase (1-16:1, 2-16:1), cell envelope (EC 2.7.1.68), encoded by MSS4.
- ATP + 1-phosphatidyl-1D-myo-inositol 4-phosphate (1-18:0, 2-16:1) => H+ + ADP + 1-phosphatidyl-1D-myo-inositol 4,5-bisphosphate (1-18:0, 2-16:1) in the cell envelope. PI 4-P 5-kinase (1-18:0, 2-16:1), cell envelope (EC 2.7.1.68), encoded by MSS4.
- ATP + 1-phosphatidyl-1D-myo-inositol 4-phosphate (1-18:1, 2-16:1) => H+ + ADP + 1-phosphatidyl-1D-myo-inositol 4,5-bisphosphate (1-18:1, 2-16:1) in the cell envelope. PI 4-P 5-kinase (1-18:1, 2-16:1), cell envelope (EC 2.7.1.68), encoded by MSS4.
- ATP + 1-phosphatidyl-1D-myo-inositol 4-phosphate (1-16:0, 2-18:1) => H+ + ADP + 1-phosphatidyl-1D-myo-inositol 4,5-bisphosphate (1-16:0, 2-18:1) in the cell envelope. PI 4-P 5-kinase (1-16:0, 2-18:1), cell envelope (EC 2.7.1.68), encoded by MSS4.
- ATP + 1-phosphatidyl-1D-myo-inositol 4-phosphate (1-16:1, 2-18:1) => H+ + ADP + 1-phosphatidyl-1D-myo-inositol 4,5-bisphosphate (1-16:1, 2-18:1) in the cell envelope. PI 4-P 5-kinase (1-16:1, 2-18:1), cell envelope (EC 2.7.1.68), encoded by MSS4.
- ATP + 1-phosphatidyl-1D-myo-inositol 4-phosphate (1-18:0, 2-18:1) => H+ + ADP + 1-phosphatidyl-1D-myo-inositol 4,5-bisphosphate (1-18:0, 2-18:1) in the cell envelope. PI 4-P 5-kinase (1-18:0, 2-18:1), cell envelope (EC 2.7.1.68), encoded by MSS4.
- ATP + 1-phosphatidyl-1D-myo-inositol 4-phosphate (1-18:1, 2-18:1) => H+ + ADP + 1-phosphatidyl-1D-myo-inositol 4,5-bisphosphate (1-18:1, 2-18:1) in the cell envelope. PI 4-P 5-kinase (1-18:1, 2-18:1), cell envelope (EC 2.7.1.68), encoded by MSS4.